# Solute transport > carrier-mediated transport > glycerate:glycolate transporter (PLGG1)

Organism: Oryza alta
Source: MapMan bin assignment (PLAZA 5.0)

Genes assigned to this bin (4):
GWHGAZTO002999, GWHGAZTO009998, GWHGAZTO055419, GWHGAZTO062235

Identifier: 24.2.18
Parent bin: Solute transport > carrier-mediated transport
